IMP biosynthesis via salvage pathway in Rhodoluna lacicola

Class: Purine metabolism. Proteins placed by automatic annotation (unreviewed entries).

Sub-pathway: IMP from hypoxanthine
Step 1 of 1: hypoxanthine phosphoribosyltransferase (EC 2.4.2.8). Genes: Rhola_00001600 (A0A060JEG8)
  GMP + diphosphate = guanine + 5-phospho-alpha-D-ribose 1-diphosphate [RHEA:25424]
  IMP + diphosphate = hypoxanthine + 5-phospho-alpha-D-ribose 1-diphosphate [RHEA:17973]
